Organism: Marinobacter litoralis. Proteins placed by automatic annotation (unreviewed entries).

Sub-pathway: menaquinol from 1,4-dihydroxy-2-naphthoate
Step 2 of 2: demethylmenaquinone methyltransferase (EC 2.1.1.163); 2-methoxy-6-polyprenyl-1,4-benzoquinol methylase (EC 2.1.1.201). Genes: ubiE_2 (DOQ08_01859, A0A3M2RGV4)
  a 2-demethylmenaquinol + S-adenosyl-L-methionine = a menaquinol + S-adenosyl-L-homocysteine + H(+) [RHEA:42640]
  a 2-methoxy-6-(all-trans-polyprenyl)benzene-1,4-diol + S-adenosyl-L-methionine = a 5-methoxy-2-methyl-3-(all-trans-polyprenyl)benzene-1,4-diol + S-adenosyl-L-homocysteine + H(+) [RHEA:28286]

Not placed at a step:
Member: 1,4-dihydroxy-2-naphthoyl-CoA synthase (EC 4.1.3.36). Genes: menB (DOQ08_01740, A0A3M2RGX5)
  2-succinylbenzoyl-CoA + H(+) = 1,4-dihydroxy-2-naphthoyl-CoA + H2O [RHEA:26562]

Pathway: menaquinone biosynthesis (quinol/quinone metabolism) in Marinobacter litoralis.
